# Cobalamin transport and metabolism - Veillonella orientalis
KEGG pathway vor04980
Organism: Veillonella orientalis (Prokaryotes > Bacteria > other Bacillota > Veillonella)
The steps and any description are KEGG's general ones. This genome's genes are matched to them by orthology.
Class: Organismal Systems > Digestive system

Interactions and regulation (reference wiring, genes placed by orthology):
* VEIS_06520 [MMAB] activates Cob(II)alamin by binding.
* Cobamide coenzyme activates VEIS_17940 [MUT]/VEIS_17950 [MUT].
* Cobamide coenzyme binds VEIS_10060 [MMAA]/VEIS_17930 [MMAA].
* VEIS_10060 [MMAA]/VEIS_17930 [MMAA] binds VEIS_17940 [MUT]/VEIS_17950 [MUT].

Genes:
* VEIS_06520: hypothetical protein [K00798; EC 2.5.1.17]
* VEIS_10060: methylmalonyl Co-A mutase-associated GTPase MeaB [K07588; EC 3.6.5.-]
* VEIS_17930: ATPase/protein kinase [K07588; EC 3.6.5.-]
* VEIS_17940: methylmalonyl-CoA mutase [K01847; EC 5.4.99.2]
* VEIS_17950: methylmalonyl-CoA mutase [K01847; EC 5.4.99.2]
* metH (VEIS_18720): (GenBank) 5-methyltetrahydrofolate--homocysteine methyltransferase [K00548; EC 2.1.1.13]
